Organism: Olea europaea
Source: MapMan bin assignment (PLAZA 5.0)

Genes assigned to this bin (2):
- Oeu045226.1
- Oeu055874.1

MapMan bin: Protein biosynthesis > ribosome biogenesis > large ribosomal subunit (LSU) > LSU processome > pre-60S ribosomal subunit nuclear assembly > ARPF2-ARRS1 assembly complex > component ARRS1
Identifier: 17.1.2.2.1.11.2
Parent bin: Protein biosynthesis > ribosome biogenesis > large ribosomal subunit (LSU) > LSU processome > pre-60S ribosomal subunit nuclear assembly > ARPF2-ARRS1 assembly complex
